# Mycolic acid biosynthesis - Marinithermus hydrothermalis
KEGG pathway mhd00074
Organism: Marinithermus hydrothermalis (Prokaryotes > Bacteria > Deinococcota > Marinithermus)
Projected from a reference pathway through KEGG orthologs, so not all of it need apply to this organism.
Class: Metabolism > Lipid metabolism

## Reactions
  Malonyl-CoA + Acyl-carrier protein => Malonyl-[acyl-carrier protein]. Malonyl-CoA + Acyl-carrier protein <=> CoA + Malonyl-[acyl-carrier protein] (R01626, EC 2.3.1.39). Catalysed by [acyl-carrier-protein] S-malonyltransferase: Marky_0844.
  Apo-[acyl-carrier protein] => Acyl-carrier protein. CoA + Apo-[acyl-carrier protein] <=> Adenosine 3',5'-bisphosphate + Acyl-carrier protein (R01625, EC 2.7.8.7). Catalysed by holo-[acyl-carrier protein] synthase: Marky_1667.

## Other genes on the map
  Marky_0842: Acyl carrier protein [K02078]
